EMBL GEMs Ochrobactrum pseudogrignonense K8: Central Metabolism
Organism: Ochrobactrum pseudogrignonense K8
4 reactions and 7 genes.
The model file names no subsystems; reactions are grouped by the subsystem or pathway that their identifiers have in BiGG, VMH, KEGG or MetaCyc, so a group may be only a fragment of its pathway.

1. Glycerol-3-phosphate dehydrogenase (FAD) (G3PD), EC 1.1.99.5
   FAD + Glycerol 3-phosphate => Dihydroxyacetone phosphate + FADH2  (cytosol)
   Genes: WP_064321485.1 or WP_064321490.1

2. Inositol 2-dehydrogenase (INS2D), EC 1.1.1.18
   Myo-Inositol + NAD+ => H+ + NADH + 2-Inosose  (cytosol)
   Genes: WP_064320906.1 or WP_064321499.1 or WP_064321816.1

3. 3-oxoacid CoA-transferase (Succinyl-CoA: acetoacetate) (OCOAT1), EC 2.8.3.5
   Acetoacetate + Succinyl-CoA => Acetoacetyl-CoA + Succinate  (cytosol)
   Genes: WP_064322212.1

4. Pyruvate,phosphate dikinase. (PPDK), EC 2.7.9.1
   ATP + Phosphate + Pyruvate => AMP + H+ + Phosphoenolpyruvate + Diphosphate  (cytosol)
   Genes: WP_064320305.1

Genes: WP_064321485.1, WP_064321490.1, WP_064320906.1, WP_064321499.1, WP_064321816.1, WP_064322212.1, WP_064320305.1